Coenzyme A biosynthesis in Ligilactobacillus pobuzihii

Class: Cofactor biosynthesis. Proteins placed by automatic annotation (unreviewed entries).

Sub-pathway: CoA from (R)-pantothenate
Step 1 of 5: pantothenate kinase (EC 2.7.1.33). Genes: coaA (IV66_GL000636, A0A0R2LAT0)
  (R)-pantothenate + ATP = (R)-4'-phosphopantothenate + ADP + H(+) [RHEA:16373]
Step 3 of 5: phosphopantothenoylcysteine decarboxylase (EC 4.1.1.36); phosphopantothenate--cysteine ligase (CTP) (EC 6.3.2.5). Genes: coaBC (IV66_GL000048, A0A0R2LSL4)
  N-[(R)-4-phosphopantothenoyl]-L-cysteine + H(+) = (R)-4'-phosphopantetheine + CO2 [RHEA:16793]
  (R)-4'-phosphopantothenate + L-cysteine + CTP = N-[(R)-4-phosphopantothenoyl]-L-cysteine + CMP + diphosphate + H(+) [RHEA:19397]
Step 4 of 5: pantetheine-phosphate adenylyltransferase (EC 2.7.7.3). Genes: coaD (IV66_GL001276, A0A0R2LHA2)
  (R)-4'-phosphopantetheine + ATP + H(+) = 3'-dephospho-CoA + diphosphate [RHEA:19801]
Step 5 of 5: dephospho-CoA kinase (EC 2.7.1.24). Genes: coaE (IV66_GL001894, A0A0R2L9V9)
  3'-dephospho-CoA + ATP = ADP + CoA + H(+) [RHEA:18245]
